4 hydroxyphenylacetate catabolism in Gordonia soli NBRC 108243
Subsystem of EMBL GEMs Gordonia soli NBRC 108243, a genome-scale metabolic model of Gordonia soli NBRC 108243. It holds 5 reactions and 3 genes.
The model file names no subsystems; reactions are grouped by the subsystem or pathway that their identifiers have in BiGG, VMH, KEGG or MetaCyc, so a group may be only a fragment of its pathway.

reaction | equation | compartment | EC | gene rule | PMID
4 hydroxyphenylacetate 3 monooxygenase FADH2 | Flavin adenine dinucleotide reduced + O2 + 4-Hydroxyphenylacetate -> Flavin adenine dinucleotide oxidized + H2O + 3-4-Dihydroxyphenylacetate | cytosol | 1.14.14.9 | WP_007624019.1 | -
3 4 dihydroxyphenylacetate 2 3 dioxygenase | O2 + 3-4-Dihydroxyphenylacetate -> H+ + 2-Hydroxy-5-carboxymethylmuconate-Semialdehyde | cytosol | 1.13.11.15 | - | -
4 carboxy 2 hydroxymuconate 6 semialdehyde dehydrogenase | H2O + Nicotinamide adenine dinucleotide + 2-Hydroxy-5-carboxymethylmuconate-Semialdehyde -> 2 H+ + Nicotinamide adenine dinucleotide - reduced + 5-Carboxymethyl-2-hydroxymuconate | cytosol | 1.2.1.60 | - | -
4 hydroxyphenylacetate 3 monooxygenase nadh | H+ + Nicotinamide adenine dinucleotide - reduced + O2 + 4-Hydroxyphenylacetate -> H2O + Nicotinamide adenine dinucleotide + 3-4-Dihydroxyphenylacetate | cytosol | 1.14.14.9 | WP_007623045.1 or WP_007624019.1 | -
5 carboxy 2 oxohept 3 enedioate decarboxylation | H+ + 5-Carboxy-2-oxohept-3-enedioate -> CO2 + 2-Hydroxyhepta-2-4-dienedioate | cytosol | - | WP_040509012.1 | -